Biosynthesis of various antibiotics - Achromobacter mucicolens
KEGG pathway amui00998
Organism: Achromobacter mucicolens (Prokaryotes > Bacteria > Betaproteobacteria > Achromobacter)
Genes are placed on KEGG's reference pathway by orthology. The organism may not use every step.
Only part of this genome's gene assignments is listed here.
Class: Metabolism > Biosynthesis of other secondary metabolites

Reactions
- Anthraniloyl-CoA => 2-Methylquinolin-4-ol. Anthraniloyl-CoA + 2 Malonyl-CoA <=> 2-Methylquinolin-4-ol + 3 CO2 + 3 CoA (R12049, EC 2.3.1.-). Catalysed by acyl carrier protein: PE062_06230.
